A KEGG organism pathway
Organism: Radiobacillus deserti (Prokaryotes > Bacteria > Bacilli > Radiobacillus)
Derived from the reference map by orthology, which does not show that the pathway is active here.

Reaction sequence 1
1. 5-Phospho-alpha-D-ribose 1-diphosphate + L-Glutamine => 5-Phosphoribosylamine. 5-Phosphoribosylamine + Diphosphate + L-Glutamate <=> L-Glutamine + 5-Phospho-alpha-D-ribose 1-diphosphate + H2O (R01072, EC 2.4.2.14). Catalysed by amidophosphoribosyltransferase: FN924_02915.
2. 5-Phosphoribosylamine => 5'-Phosphoribosylglycinamide. ATP + 5-Phosphoribosylamine + Glycine <=> ADP + Orthophosphate + 5'-Phosphoribosylglycinamide (R04144, EC 6.3.4.13). Catalysed by phosphoribosylamine---glycine ligase: purD (FN924_02935).
3. 5'-Phosphoribosylglycinamide => 5'-Phosphoribosyl-N-formylglycinamide. 10-Formyltetrahydrofolate + 5'-Phosphoribosylglycinamide <=> Tetrahydrofolate + 5'-Phosphoribosyl-N-formylglycinamide (R04325, EC 2.1.2.2). Catalysed by phosphoribosylglycinamide formyltransferase 1: purN (FN924_02925).
4. 5'-Phosphoribosyl-N-formylglycinamide => 2-(Formamido)-N1-(5'-phosphoribosyl)acetamidine. ATP + 5'-Phosphoribosyl-N-formylglycinamide + L-Glutamine + H2O <=> ADP + Orthophosphate + 2-(Formamido)-N1-(5'-phosphoribosyl)acetamidine + L-Glutamate (R04463, EC 6.3.5.3). Catalysed by phosphoribosylformylglycinamidine synthase subunit PurS: purS (FN924_02900); phosphoribosylformylglycinamidine synthase subunit PurQ / glutaminase: purQ (FN924_02905); phosphoribosylformylglycinamidine synthase subunit PurL: purL (FN924_02910).
5. 2-(Formamido)-N1-(5'-phosphoribosyl)acetamidine => Aminoimidazole ribotide. ATP + 2-(Formamido)-N1-(5'-phosphoribosyl)acetamidine <=> ADP + Orthophosphate + Aminoimidazole ribotide (R04208, EC 6.3.3.1). Catalysed by phosphoribosylformylglycinamidine cyclo-ligase: FN924_02920.
6. Aminoimidazole ribotide => 5-Carboxyamino-1-(5-phospho-D-ribosyl)imidazole. ATP + Aminoimidazole ribotide + HCO3- <=> ADP + Orthophosphate + 5-Carboxyamino-1-(5-phospho-D-ribosyl)imidazole (R07404, EC 6.3.4.18). Catalysed by 5-(carboxyamino)imidazole ribonucleotide synthase: purK (FN924_02885).
7. 5-Carboxyamino-1-(5-phospho-D-ribosyl)imidazole <=> 1-(5-Phospho-D-ribosyl)-5-amino-4-imidazolecarboxylate (R07405, EC 5.4.99.18). Catalysed by 5-(carboxyamino)imidazole ribonucleotide mutase: purE (FN924_02880).
8. 1-(5-Phospho-D-ribosyl)-5-amino-4-imidazolecarboxylate <=> 1-(5'-Phosphoribosyl)-5-amino-4-(N-succinocarboxamide)-imidazole. ATP + 1-(5-Phospho-D-ribosyl)-5-amino-4-imidazolecarboxylate + L-Aspartate <=> ADP + Orthophosphate + 1-(5'-Phosphoribosyl)-5-amino-4-(N-succinocarboxamide)-imidazole (R04591, EC 6.3.2.6). Catalysed by phosphoribosylaminoimidazole-succinocarboxamide synthase: FN924_02895.
9. 1-(5'-Phosphoribosyl)-5-amino-4-(N-succinocarboxamide)-imidazole <=> 1-(5'-Phosphoribosyl)-5-amino-4-imidazolecarboxamide. 1-(5'-Phosphoribosyl)-5-amino-4-(N-succinocarboxamide)-imidazole <=> Fumarate + 1-(5'-Phosphoribosyl)-5-amino-4-imidazolecarboxamide (R04559, EC 4.3.2.2). Catalysed by adenylosuccinate lyase: purB (FN924_02890).
10. 1-(5'-Phosphoribosyl)-5-amino-4-imidazolecarboxamide => 1-(5'-Phosphoribosyl)-5-formamido-4-imidazolecarboxamide. 10-Formyltetrahydrofolate + 1-(5'-Phosphoribosyl)-5-amino-4-imidazolecarboxamide <=> Tetrahydrofolate + 1-(5'-Phosphoribosyl)-5-formamido-4-imidazolecarboxamide (R04560, EC 2.1.2.3). Catalysed by phosphoribosylaminoimidazolecarboxamide formyltransferase / IMP cyclohydrolase: purH (FN924_02930).
11. 1-(5'-Phosphoribosyl)-5-formamido-4-imidazolecarboxamide <=> IMP. IMP + H2O <=> 1-(5'-Phosphoribosyl)-5-formamido-4-imidazolecarboxamide (R01127, EC 3.5.4.10). Catalysed by phosphoribosylaminoimidazolecarboxamide formyltransferase / IMP cyclohydrolase: purH.

Reaction sequence 2
1. IMP => Xanthosine 5'-phosphate. IMP + NAD+ + H2O <=> Xanthosine 5'-phosphate + NADH + H+ (R01130, EC 1.1.1.205). Catalysed by IMP dehydrogenase: guaB (FN924_00050).
2. Xanthosine 5'-phosphate => GMP. ATP + Xanthosine 5'-phosphate + Ammonia <=> AMP + Diphosphate + GMP (R01230, EC 6.3.5.2). Catalysed by GMP synthase (glutamine-hydrolysing): guaA (FN924_02855). Alternatively: ATP + Xanthosine 5'-phosphate + L-Glutamine + H2O <=> AMP + Diphosphate + GMP + L-Glutamate (R01231, EC 6.3.5.2). Catalysed by GMP synthase (glutamine-hydrolysing): guaA.
3. GMP <=> GDP. ATP + GMP <=> ADP + GDP (R00332, EC 2.7.4.8). Catalysed by guanylate kinase: FN924_08065.
4. GDP <=> GTP. ATP + GDP <=> ADP + GTP (R00330, EC 2.7.4.6). Catalysed by nucleoside-diphosphate kinase: FN924_09860.

Reaction sequence 3
1. ADP => dADP. dADP + Thioredoxin disulfide + H2O <=> Thioredoxin + ADP (R02017, EC 1.17.4.1). Catalysed by ribonucleoside-diphosphate reductase alpha chain: FN924_02785, FN924_10500; ribonucleoside-diphosphate reductase beta chain: FN924_02790.
2. dADP <=> dATP. ATP + dADP <=> ADP + dATP (R01137, EC 2.7.4.6). Catalysed by nucleoside-diphosphate kinase: FN924_09860.
3. New starting compound: GDP => dGDP. dGDP + Thioredoxin disulfide + H2O <=> GDP + Thioredoxin (R02019, EC 1.17.4.1). Catalysed by ribonucleoside-diphosphate reductase alpha chain: FN924_02785, FN924_10500; ribonucleoside-diphosphate reductase beta chain: FN924_02790.
4. dGDP <=> dGTP. ATP + dGDP <=> ADP + dGTP (R01857, EC 2.7.4.6). Catalysed by nucleoside-diphosphate kinase: FN924_09860.
5. New starting compound: CDP => dCDP. dCDP + Thioredoxin disulfide + H2O <=> Thioredoxin + CDP (R02024, EC 1.17.4.1). Catalysed by ribonucleoside-diphosphate reductase alpha chain: FN924_02785, FN924_10500; ribonucleoside-diphosphate reductase beta chain: FN924_02790.
6. dCDP => dCTP. ATP + dCDP <=> ADP + dCTP (R02326, EC 2.7.4.6). Catalysed by nucleoside-diphosphate kinase: FN924_09860.
7. New starting compound: UDP => dUDP. dUDP + Thioredoxin disulfide + H2O <=> Thioredoxin + UDP (R02018, EC 1.17.4.1). Catalysed by ribonucleoside-diphosphate reductase alpha chain: FN924_02785, FN924_10500; ribonucleoside-diphosphate reductase beta chain: FN924_02790.
8. dUDP => dUTP. ATP + dUDP <=> ADP + dUTP (R02331, EC 2.7.4.6). Catalysed by nucleoside-diphosphate kinase: FN924_09860.

Reaction sequence 4 (genes listed for only part of it)
1. AMP => IMP. Reaction R00181. No gene is listed for this step.
2. IMP => Inosine. IMP + H2O <=> Inosine + Orthophosphate (R01126, EC 3.1.3.5). Catalysed by 5'-nucleotidase: FN924_03325, FN924_12845; 5'/3'-nucleotidase: surE (FN924_03920).
3. From the substrate of step 1: AMP => Adenosine. AMP + H2O <=> Adenosine + Orthophosphate (R00183, EC 3.1.3.5). Catalysed by 5'-nucleotidase: FN924_03325, FN924_12845; 5'/3'-nucleotidase: surE.
4. Adenosine => Inosine. Adenosine + H2O <=> Inosine + Ammonia (R01560, EC 3.5.4.4). Catalysed by purine-nucleoside/S-methyl-5'-thioadenosine phosphorylase / adenosine deaminase: pgeF (FN924_07935).
5. Inosine <=> Hypoxanthine. Inosine + Orthophosphate <=> Hypoxanthine + alpha-D-Ribose 1-phosphate (R01863, EC 2.4.2.1). Catalysed by purine-nucleoside phosphorylase: deoD (FN924_12655); purine-nucleoside/S-methyl-5'-thioadenosine phosphorylase / adenosine deaminase: pgeF.
6. Hypoxanthine => Xanthine. Reaction R01768 or R01769. No gene is listed for this step.
7. Xanthine => Urate. Reaction R02103 or R02107. No gene is listed for this step.

Reaction sequence 5 (genes listed for only part of it)
1. IMP => N6-(1,2-Dicarboxyethyl)-AMP. Reaction R01135. No gene is listed for this step.
2. N6-(1,2-Dicarboxyethyl)-AMP => AMP. N6-(1,2-Dicarboxyethyl)-AMP <=> Fumarate + AMP (R01083, EC 4.3.2.2). Catalysed by adenylosuccinate lyase: purB.
3. AMP <=> ADP. ATP + AMP <=> 2 ADP (R00127, EC 2.7.4.3). Catalysed by adenylate kinase: FN924_00865.
4. ADP <=> ATP. ATP + NDP <=> ADP + Nucleoside triphosphate (R00331, EC 2.7.4.6). Catalysed by nucleoside-diphosphate kinase: FN924_09860.

Reaction sequence 6 (genes listed for only part of it)
1. GMP => Guanosine. GMP + H2O <=> Guanosine + Orthophosphate (R01227, EC 3.1.3.5). Catalysed by 5'-nucleotidase: FN924_03325, FN924_12845; 5'/3'-nucleotidase: surE.
2. Guanosine <=> Guanine. Guanosine + Orthophosphate <=> Guanine + alpha-D-Ribose 1-phosphate (R02147, EC 2.4.2.1). Catalysed by purine-nucleoside phosphorylase: deoD; purine-nucleoside/S-methyl-5'-thioadenosine phosphorylase / adenosine deaminase: pgeF.
3. Guanine => Xanthine. Reaction R01676. No gene is listed for this step.
4. Xanthine => Urate. Reaction R02103 or R02107. No gene is listed for this step.

Further reactions
D-Ribose 5-phosphate => 5-Phospho-alpha-D-ribose 1-diphosphate. ATP + D-Ribose 5-phosphate <=> AMP + 5-Phospho-alpha-D-ribose 1-diphosphate (R01049, EC 2.7.6.1). Catalysed by ribose-phosphate pyrophosphokinase: FN924_15155, FN924_00350.
1-(5'-Phosphoribosyl)-5-amino-4-imidazolecarboxamide <=> 5-Amino-4-imidazolecarboxyamide. 1-(5'-Phosphoribosyl)-5-amino-4-imidazolecarboxamide + Diphosphate <=> 5-Amino-4-imidazolecarboxyamide + 5-Phospho-alpha-D-ribose 1-diphosphate (R04378, EC 2.4.2.7). Catalysed by adenine phosphoribosyltransferase: FN924_11265.
Adenine => Hypoxanthine. Adenine + H2O <=> Hypoxanthine + Ammonia (R01244, EC 3.5.4.2). Catalysed by adenine deaminase: FN924_02945.
Hypoxanthine => IMP. IMP + Diphosphate <=> Hypoxanthine + 5-Phospho-alpha-D-ribose 1-diphosphate (R01132, EC 2.4.2.8). Catalysed by hypoxanthine phosphoribosyltransferase: hpt (FN924_00470).
Adenine <=> Deoxyadenosine. Deoxyadenosine + Orthophosphate <=> Adenine + 2-Deoxy-D-ribose 1-phosphate (R02557, EC 2.4.2.1). Catalysed by purine-nucleoside phosphorylase: deoD.
Deoxyadenosine => dAMP. ATP + Deoxyadenosine <=> ADP + dAMP (R02089, EC 2.7.1.76). Catalysed by deoxyadenosine/deoxycytidine kinase: FN924_00095.
dAMP <=> dADP. ATP + dAMP <=> ADP + dADP (R01547, EC 2.7.4.3). Catalysed by adenylate kinase: FN924_00865.
dAMP <=> Deoxyadenosine. dAMP + H2O <=> Deoxyadenosine + Orthophosphate (R02088, EC 3.1.3.5). Catalysed by 5'-nucleotidase: FN924_03325, FN924_12845; 5'/3'-nucleotidase: surE.
Deoxyinosine <=> Hypoxanthine. Deoxyinosine + Orthophosphate <=> Hypoxanthine + 2-Deoxy-D-ribose 1-phosphate (R02748, EC 2.4.2.1). Catalysed by purine-nucleoside phosphorylase: deoD.
AMP <=> Adenine. AMP + Diphosphate <=> Adenine + 5-Phospho-alpha-D-ribose 1-diphosphate (R00190, EC 2.4.2.7). Catalysed by adenine phosphoribosyltransferase: FN924_11265.
Adenosine <=> Adenine. Adenosine + Orthophosphate <=> Adenine + alpha-D-Ribose 1-phosphate (R01561, EC 2.4.2.1). Catalysed by purine-nucleoside phosphorylase: deoD; purine-nucleoside/S-methyl-5'-thioadenosine phosphorylase / adenosine deaminase: pgeF.
Xanthine => Xanthosine 5'-phosphate. Xanthosine 5'-phosphate + Diphosphate <=> Xanthine + 5-Phospho-alpha-D-ribose 1-diphosphate (R02142, EC 2.4.2.8). Catalysed by hypoxanthine phosphoribosyltransferase: hpt.
Xanthosine 5'-phosphate => Xanthosine. Xanthosine 5'-phosphate + H2O <=> Xanthosine + Orthophosphate (R02719, EC 3.1.3.5). Catalysed by 5'-nucleotidase: FN924_03325, FN924_12845; 5'/3'-nucleotidase: surE.
Xanthosine <=> Xanthine. Xanthosine + Orthophosphate <=> Xanthine + alpha-D-Ribose 1-phosphate (R02297, EC 2.4.2.1). Catalysed by purine-nucleoside phosphorylase: deoD.
GMP => IMP. IMP + Ammonia + NADP+ <=> GMP + NADPH + H+ (R01134, EC 1.7.1.7). Catalysed by GMP reductase: guaC (FN924_13310).
Guanine => GMP. GMP + Diphosphate <=> Guanine + 5-Phospho-alpha-D-ribose 1-diphosphate (R01229, EC 2.4.2.8). Catalysed by hypoxanthine phosphoribosyltransferase: hpt.
dGTP => dGMP. dGTP + H2O <=> dGMP + Diphosphate (R01855, EC 3.6.1.-). Catalysed by XTP/dITP diphosphohydrolase: FN924_11640.
dGMP <=> Deoxyguanosine. dGMP + H2O <=> Deoxyguanosine + Orthophosphate (R01968, EC 3.1.3.5). Catalysed by 5'-nucleotidase: FN924_03325, FN924_12845; 5'/3'-nucleotidase: surE.
Deoxyguanosine <=> dGMP. ATP + Deoxyguanosine <=> ADP + dGMP (R01967, EC 2.7.1.113). Catalysed by deoxyguanosine kinase: FN924_00100.
dGMP <=> dGDP. ATP + dGMP <=> ADP + dGDP (R02090, EC 2.7.4.8). Catalysed by guanylate kinase: FN924_08065.
N6-Succino-2-amino-2'-deoxyadenylate => dZMP. N6-Succino-2-amino-2'-deoxyadenylate <=> dZMP + Fumarate (R12851, EC 4.3.2.2). Catalysed by adenylosuccinate lyase: purB.
dZMP => dZDP. dZMP + ATP <=> dZDP + ADP (R12852, EC 2.7.4.8). Catalysed by guanylate kinase: FN924_08065.
dZDP => dZTP. dZDP + ATP <=> dZTP + ADP (R12853, EC 2.7.4.6). Catalysed by nucleoside-diphosphate kinase: FN924_09860.
Deoxyguanosine <=> Guanine. Deoxyguanosine + Orthophosphate <=> Guanine + 2-Deoxy-D-ribose 1-phosphate (R01969, EC 2.4.2.1). Catalysed by purine-nucleoside phosphorylase: deoD.
GTP => Guanosine 3'-diphosphate 5'-triphosphate. ATP + GTP <=> AMP + Guanosine 3'-diphosphate 5'-triphosphate (R00429, EC 2.7.6.5). Catalysed by GTP diphosphokinase / guanosine-3',5'-bis(diphosphate) 3'-diphosphatase: FN924_11255; GTP pyrophosphokinase: FN924_06445, FN924_06220.
Guanosine 3'-diphosphate 5'-triphosphate <=> Guanosine 3',5'-bis(diphosphate). Guanosine 3'-diphosphate 5'-triphosphate + H2O <=> Guanosine 3',5'-bis(diphosphate) + Orthophosphate (R03409, EC 3.6.1.11, 3.6.1.40). Catalysed by exopolyphosphatase / guanosine-5'-triphosphate,3'-diphosphate pyrophosphatase: ppx (FN924_12725).
Guanosine 3',5'-bis(diphosphate) <=> GDP. Guanosine 3',5'-bis(diphosphate) + H2O <=> GDP + Diphosphate (R00336, EC 3.1.7.2). Catalysed by GTP diphosphokinase / guanosine-3',5'-bis(diphosphate) 3'-diphosphatase: FN924_11255.
ITP => IDP. ITP + H2O <=> IDP + Orthophosphate (R00719, EC 3.6.1.73). Catalysed by inosine/xanthosine triphosphatase: FN924_12350.
IDP <=> ITP. ATP + IDP <=> ADP + ITP (R00722, EC 2.7.4.6). Catalysed by nucleoside-diphosphate kinase: FN924_09860.
ITP => IMP. ITP + H2O <=> IMP + Diphosphate (R00720, EC 3.6.1.66). Catalysed by XTP/dITP diphosphohydrolase: FN924_11640.
ADP-ribose => D-Ribose 5-phosphate. ADP-ribose + H2O <=> AMP + D-Ribose 5-phosphate (R01054, EC 3.6.1.13, 3.6.1.-). Catalysed by ADP-ribose diphosphatase: FN924_10225, FN924_03790.
alpha-D-Ribose 1-phosphate <=> D-Ribose 5-phosphate (R01057, EC 5.4.2.2, 5.4.2.7). Catalysed by phosphoglucomutase: FN924_16960; phosphopentomutase: deoB (FN924_10195).
XTP => Xanthosine 5'-phosphate. XTP + H2O <=> Xanthosine 5'-phosphate + Diphosphate (R02720, EC 3.6.1.66). Catalysed by XTP/dITP diphosphohydrolase: FN924_11640.
dIDP <=> dITP. ATP + dIDP <=> ADP + dITP (R03530, EC 2.7.4.6). Catalysed by nucleoside-diphosphate kinase: FN924_09860.
dITP => 2'-Deoxyinosine 5'-phosphate. dITP + H2O <=> 2'-Deoxyinosine 5'-phosphate + Diphosphate (R03531, EC 3.6.1.66). Catalysed by XTP/dITP diphosphohydrolase: FN924_11640.
2',3'-Cyclic AMP => 3'-AMP. 2',3'-Cyclic AMP + H2O <=> 3'-AMP (R03537, EC 3.1.4.16). Catalysed by 2',3'-cyclic-nucleotide 2'-phosphodiesterase / 3'-nucleotidase: FN924_17370; 2',3'-cyclic-nucleotide 2'-phosphodiesterase: FN924_08735.
3'-AMP => Adenosine. 3'-AMP + H2O <=> Adenosine + Orthophosphate (R01562, EC 3.1.3.6). Catalysed by 2',3'-cyclic-nucleotide 2'-phosphodiesterase / 3'-nucleotidase: FN924_17370; 5'/3'-nucleotidase: surE.
2',3'-Cyclic GMP => Guanosine 3'-phosphate. 2',3'-Cyclic GMP + H2O <=> Guanosine 3'-phosphate (R05135, EC 3.1.4.16). Catalysed by 2',3'-cyclic-nucleotide 2'-phosphodiesterase / 3'-nucleotidase: FN924_17370; 2',3'-cyclic-nucleotide 2'-phosphodiesterase: FN924_08735.
Guanosine 3'-phosphate => Guanosine. Guanosine 3'-phosphate + H2O <=> Guanosine + Orthophosphate (R02148, EC 3.1.3.6). Catalysed by 2',3'-cyclic-nucleotide 2'-phosphodiesterase / 3'-nucleotidase: FN924_17370; 5'/3'-nucleotidase: surE.
Sulfate => Adenylyl sulfate. ATP + Sulfate <=> Diphosphate + Adenylyl sulfate (R00529, EC 2.7.7.4). Catalysed by sulfate adenylyltransferase: sat (FN924_12195), sat (FN924_04675).
Adenylyl sulfate => 3'-Phosphoadenylyl sulfate. ATP + Adenylyl sulfate <=> ADP + 3'-Phosphoadenylyl sulfate (R00509, EC 2.7.1.25). Catalysed by adenylylsulfate kinase: cysC (FN924_12190), cysC (FN924_04680).

This pathway is Purine metabolism - Radiobacillus deserti.
KEGG pathway aqt00230
Class: Metabolism > Nucleotide metabolism

Modules complete in this genome
De novo purine biosynthesis, PRPP + glutamine => IMP (M00048)
Guanine ribonucleotide biosynthesis, IMP => GDP,GTP (M00050)
Deoxyribonucleotide biosynthesis, ADP/GDP/CDP/UDP => dATP/dGTP/dCTP/dUTP (M00053)
PRPP biosynthesis, ribose-5P => PRPP (M00005)
